Hydrogen sulfide biosynthesis in Monilinia laxa

Class: Sulfur metabolism. Proteins placed by automatic annotation (unreviewed entries).

Sub-pathway: sulfite from sulfate
Step 2 of 3: adenylyl-sulfate kinase (EC 2.7.1.25). Genes: EYC80_010716 (A0A5N6JQH0)
  adenosine 5'-phosphosulfate + ATP = 3'-phosphoadenylyl sulfate + ADP + H(+) [RHEA:24152]
